MapMan bin: RNA biosynthesis > transcriptional regulation > B3  transcription factor superfamily
Species: Capsicum annuum
Database: MapMan bin assignment (PLAZA 5.0)
Identifier: 15.5.5
Parent bin: RNA biosynthesis > transcriptional regulation
Child terms with annotated genes: RNA biosynthesis > transcriptional regulation > B3  transcription factor superfamily > transcription factor (ARF) (24); RNA biosynthesis > transcriptional regulation > B3  transcription factor superfamily > transcription factor (REM) (26); RNA biosynthesis > transcriptional regulation > B3  transcription factor superfamily > transcription factor (RAV/NGATHA) (5); RNA biosynthesis > transcriptional regulation > B3  transcription factor superfamily > transcription factor (LAV-VAL) (3); RNA biosynthesis > transcriptional regulation > B3  transcription factor superfamily > transcription factor (LAV-ABI3) (4)

RNA biosynthesis > transcriptional regulation > B3  transcription factor superfamily > transcription factor (ARF) (24):
- CAN.G178.13
- CAN.G521.4
- CAN.G63.5
- CAN.G1271.14
- CAN.G631.34
- CAN.G1415.22
- CAN.G178.14
- CAN.G1664.4
- CAN.G855.50
- CAN.G363.34
- CAN.G2163.1
- CAN.G79.95
- CAN.G631.7
- CAN.G106.14
- CAN.G792.34
- CAN.G843.19
- CAN.G255.8
- CAN.G600.4
- CAN.G520.38
- CAN.G1001.47
- CAN.G801.14
- CAN.G801.15
- CAN.G509.3
- CAN.G567.23

RNA biosynthesis > transcriptional regulation > B3  transcription factor superfamily > transcription factor (REM) (26):
CAN.G1041.25, CAN.G1342.9, CAN.G757.4, CAN.G371.87, CAN.G546.36, CAN.G1041.29, CAN.G555.3, CAN.G371.85, CAN.G950.1, CAN.G673.5, CAN.G1238.29, CAN.G1140.8, CAN.G1041.27, CAN.G1041.26, CAN.G137.58, CAN.G1427.1, CAN.G1774.3, CAN.G181.26, CAN.G673.4, CAN.G371.89, CAN.G1066.1, CAN.G137.44, CAN.G330.7, CAN.G1427.2, CAN.G371.32,
CAN.G836.75

RNA biosynthesis > transcriptional regulation > B3  transcription factor superfamily > transcription factor (RAV/NGATHA) (5):
CAN.G1982.6 CAN.G567.113 CAN.G767.11 CAN.G792.14 CAN.G841.13

RNA biosynthesis > transcriptional regulation > B3  transcription factor superfamily > transcription factor (LAV-VAL) (3):
- CAN.G874.77
- CAN.G487.6
- CAN.G1181.21

RNA biosynthesis > transcriptional regulation > B3  transcription factor superfamily > transcription factor (LAV-ABI3) (4):
CAN.G1143.36, CAN.G473.153, CAN.G771.55, CAN.G771.56
